# Inositol phosphate metabolism - Siniperca chuatsi (mandarin fish)
KEGG pathway schu00562
Organism: Siniperca chuatsi (mandarin fish) (Eukaryotes > Animals > Fishes > other Teleostei)
The steps and any description are KEGG's general ones. This genome's genes are matched to them by orthology.
Class: Metabolism > Carbohydrate metabolism

[Inositol phosphate metabolism, PI=> PIP2 => Ins(1,4,5)P3 => Ins(1,3,4,5)P4 (module M00130, complete in this genome)]
1) 1-Phosphatidyl-D-myo-inositol => 1-Phosphatidyl-1D-myo-inositol 4-phosphate. ATP + 1-Phosphatidyl-D-myo-inositol <=> ADP + 1-Phosphatidyl-1D-myo-inositol 4-phosphate (R03361, EC 2.7.1.67). Catalysed by phosphatidylinositol 4-kinase A: pi4kaa (122865339), pi4kab (122875702); phosphatidylinositol 4-kinase type 2: pi4k2a (122873511), pi4k2b (122873558); phosphatidylinositol 4-kinase B: 122864527, pi4kb (122881059).
2) 1-Phosphatidyl-1D-myo-inositol 4-phosphate => 1-Phosphatidyl-D-myo-inositol 4,5-bisphosphate. ATP + 1-Phosphatidyl-1D-myo-inositol 4-phosphate <=> ADP + 1-Phosphatidyl-D-myo-inositol 4,5-bisphosphate (R03469, EC 2.7.1.68). Catalysed by 1-phosphatidylinositol-4-phosphate 5-kinase: 122864894, pip5k1ba (122865257), pip5k1bb (122875662), pip5k1ca (122878229), 122882201, 122886313; phosphatidylinositol-4-phosphate 5-kinase-like protein 1: pip5kl1 (122865816).
3) 1-Phosphatidyl-D-myo-inositol 4,5-bisphosphate => D-myo-Inositol 1,4,5-trisphosphate. 1-Phosphatidyl-D-myo-inositol 4,5-bisphosphate + H2O <=> D-myo-Inositol 1,4,5-trisphosphate + 1,2-Diacyl-sn-glycerol (R03435, EC 3.1.4.11). Catalysed by phosphatidylinositol phospholipase C, gamma-1: 122878068, plcg1 (122883778); phosphatidylinositol phospholipase C, delta: plcd1a (122866706), plcd3b (122867169), plcd3a (122869502), plcd4a (122872123), plcd4b (122886089), plcd1b (122887507); phosphatidylinositol phospholipase C, beta: plcb2 (122861332), plcb1l (122863603), 122863604, plcb3 (122869921), 122884740; phosphatidylinositol phospholipase C, gamma-2: 122874454; phosphatidylinositol phospholipase C, epsilon: plce1 (122867306); phosphatidylinositol phospholipase C, zeta: 122874636; phosphatidylinositol phospholipase C, eta: plch2b (122865751), plch1 (122879519), plch2a (122882490).
4) D-myo-Inositol 1,4,5-trisphosphate => 1D-myo-Inositol 1,3,4,5-tetrakisphosphate. ATP + D-myo-Inositol 1,4,5-trisphosphate <=> ADP + 1D-myo-Inositol 1,3,4,5-tetrakisphosphate (R03433, EC 2.7.1.127). Catalysed by 1D-myo-inositol-triphosphate 3-kinase: itpka (122861524), itpkb (122863379), itpkcb (122879663), si:ch73-22a13.3 (122880236), itpkca (122888670).

[Inositol phosphate metabolism, Ins(1,3,4)P3 => phytate (module M00132, complete in this genome)]
1) 1D-myo-Inositol 1,3,4-trisphosphate => 1D-myo-Inositol 1,3,4,6-tetrakisphosphate. ATP + 1D-myo-Inositol 1,3,4-trisphosphate <=> ADP + 1D-myo-Inositol 1,3,4,6-tetrakisphosphate (R03429, EC 2.7.1.159). Catalysed by inositol-1,3,4-trisphosphate 5/6-kinase / inositol-tetrakisphosphate 1-kinase: itpk1b (122862295), 122878498.
2) 1D-myo-Inositol 1,3,4,6-tetrakisphosphate => 1D-myo-Inositol 1,3,4,5,6-pentakisphosphate. ATP + 1D-myo-Inositol 1,3,4,6-tetrakisphosphate <=> ADP + 1D-myo-Inositol 1,3,4,5,6-pentakisphosphate (R03478, EC 2.7.1.140). Catalysed by inositol-polyphosphate multikinase: ipmkb (122867484).
3) 1D-myo-Inositol 1,3,4,5,6-pentakisphosphate => Phytic acid. Phytic acid + ADP <=> 1D-myo-Inositol 1,3,4,5,6-pentakisphosphate + ATP (R05202, EC 2.7.1.158). Catalysed by inositol-pentakisphosphate 2-kinase: ippk (122865013).

[Inositol phosphate metabolism, Ins(1,3,4,5)P4 => Ins(1,3,4)P3 => myo-inositol (module M00131, partly present)]
1) 1D-myo-Inositol 1,3,4,5-tetrakisphosphate => 1D-myo-Inositol 1,3,4-trisphosphate. 1D-myo-Inositol 1,3,4,5-tetrakisphosphate + H2O <=> 1D-myo-Inositol 1,3,4-trisphosphate + Orthophosphate (R03430, EC 3.1.3.56). Catalysed by inositol polyphosphate 5-phosphatase INPP5A: inpp5l (122876169), inpp5a (122884277); inositol polyphosphate 5-phosphatase INPP5J/K: inpp5ja (122866038), inpp5jb (122876720), inpp5ka (122878711), inpp5kb (122888409).
2) 1D-myo-Inositol 1,3,4-trisphosphate => D-myo-Inositol 3,4-bisphosphate. 1D-myo-Inositol 1,3,4-trisphosphate + H2O <=> D-myo-Inositol 3,4-bisphosphate + Orthophosphate (R03427, EC 3.1.3.57). Catalysed by inositol polyphosphate 1-phosphatase: inpp1 (122867541).
3) D-myo-Inositol 3,4-bisphosphate => 1D-myo-Inositol 3-phosphate. D-myo-Inositol 3,4-bisphosphate + H2O <=> 1D-myo-Inositol 3-phosphate + Orthophosphate (R04372, EC 3.1.3.66). Catalysed by inositol polyphosphate-4-phosphatase: inpp4b (122870901), 122871755, inpp4aa (122885688).
4) 1D-myo-Inositol 3-phosphate => myo-Inositol. Reaction R01187. No gene is listed for this step.

[Further reactions]
  1-Phosphatidyl-D-myo-inositol => Inositol 1-phosphate. 1-Phosphatidyl-D-myo-inositol + H2O <=> Inositol 1-phosphate + 1,2-Diacyl-sn-glycerol (R03332, EC 3.1.4.11, 4.6.1.13). Catalysed by phosphatidylinositol phospholipase C, gamma-1: 122878068, plcg1; 1-phosphatidylinositol phosphodiesterase: si:dkey-266f7.9 (122864918), 122881707; phosphatidylinositol phospholipase C, delta: plcd1a, plcd3b, plcd3a, plcd4a, plcd4b, plcd1b; phosphatidylinositol phospholipase C, beta: plcb2, plcb1l, 122863604, plcb3, 122884740; phosphatidylinositol phospholipase C, gamma-2: 122874454; phosphatidylinositol phospholipase C, epsilon: plce1; phosphatidylinositol phospholipase C, zeta: 122874636; phosphatidylinositol phospholipase C, eta: plch2b, plch1, plch2a.
  3-Oxopropanoate => Acetyl-CoA. 3-Oxopropanoate + CoA + NAD+ <=> Acetyl-CoA + CO2 + NADH + H+ (R00705, EC 1.2.1.18, 1.2.1.27). Catalysed by malonate-semialdehyde dehydrogenase (acetylating) / methylmalonate-semialdehyde dehydrogenase: aldh6a1 (122861425), 122863619.
  3-Oxopropanoate => Acetyl-CoA. 3-Oxopropanoate + CoA + NADP+ <=> Acetyl-CoA + CO2 + NADPH + H+ (R00706, EC 1.2.1.18). Catalysed by malonate-semialdehyde dehydrogenase (acetylating) / methylmalonate-semialdehyde dehydrogenase: aldh6a1, 122863619.
  Glycerone phosphate => D-Glyceraldehyde 3-phosphate. D-Glyceraldehyde 3-phosphate <=> Glycerone phosphate (R01015, EC 5.3.1.1). Catalysed by triosephosphate isomerase (TIM): 122864717, tpi1b (122882087).
  myo-Inositol => D-Glucuronate. myo-Inositol + Oxygen <=> D-Glucuronate + H2O (R01184, EC 1.13.99.1). Catalysed by inositol oxygenase: miox (122875504).
  myo-Inositol => 1-Phosphatidyl-D-myo-inositol. CDP-diacylglycerol + myo-Inositol <=> CMP + 1-Phosphatidyl-D-myo-inositol (R01802, EC 2.7.8.11). Catalysed by CDP-diacylglycerol--inositol 3-phosphatidyltransferase: cdipt (122869037).
  1-Phosphatidyl-D-myo-inositol => 1-Phosphatidyl-1D-myo-inositol 3-phosphate. ATP + 1-Phosphatidyl-D-myo-inositol <=> ADP + 1-Phosphatidyl-1D-myo-inositol 3-phosphate (R03362, EC 2.7.1.137, 2.7.1.154). Catalysed by phosphatidylinositol 3-kinase: pik3c3 (122870475); phosphatidylinositol-4-phosphate 3-kinase: pik3c2a (122874591), pik3c2g (122874633), pik3c2b (122886139).
  1-Phosphatidyl-1D-myo-inositol 3-phosphate => 1-Phosphatidyl-D-myo-inositol. 1-Phosphatidyl-1D-myo-inositol 3-phosphate + H2O <=> 1-Phosphatidyl-D-myo-inositol + Orthophosphate (R03363, EC 3.1.3.64, 3.1.3.67). Catalysed by myotubularin: mtm1 (122869996); phosphatidylinositol-3,4,5-trisphosphate 3-phosphatase and dual-specificity protein phosphatase PTEN: ptenb (122867304), ptena (122884033).
  Phosphatidylinositol-3,4,5-trisphosphate => 1-Phosphatidyl-D-myo-inositol 4,5-bisphosphate. Phosphatidylinositol-3,4,5-trisphosphate + H2O <=> 1-Phosphatidyl-D-myo-inositol 4,5-bisphosphate + Orthophosphate (R04513, EC 3.1.3.67). Catalysed by phosphatidylinositol-3,4,5-trisphosphate 3-phosphatase and dual-specificity protein phosphatase PTEN: ptenb, ptena.
  1-Phosphatidyl-D-myo-inositol 4,5-bisphosphate => 1-Phosphatidyl-1D-myo-inositol 4-phosphate. 1-Phosphatidyl-D-myo-inositol 4,5-bisphosphate + H2O <=> 1-Phosphatidyl-1D-myo-inositol 4-phosphate + Orthophosphate (R04404, EC 3.1.3.36). Catalysed by inositol polyphosphate 5-phosphatase INPP5B/F: ocrl (122880140), inpp5b (122881649); inositol polyphosphate 5-phosphatase INPP5E: inpp5e (122876241); synaptojanin: synj1 (122887884).
  1-Phosphatidyl-1D-myo-inositol 4-phosphate => 1-Phosphatidyl-1D-myo-inositol 3,4-bisphosphate. ATP + 1-Phosphatidyl-1D-myo-inositol 4-phosphate <=> ADP + 1-Phosphatidyl-1D-myo-inositol 3,4-bisphosphate (R05795, EC 2.7.1.154). Catalysed by phosphatidylinositol-4-phosphate 3-kinase: pik3c2a, pik3c2g, pik3c2b.
  1-Phosphatidyl-1D-myo-inositol 3,4-bisphosphate => 1-Phosphatidyl-1D-myo-inositol 3-phosphate. 1-Phosphatidyl-1D-myo-inositol 3,4-bisphosphate + H2O <=> 1-Phosphatidyl-1D-myo-inositol 3-phosphate + Orthophosphate (R07299, EC 3.1.3.66). Catalysed by inositol polyphosphate-4-phosphatase: inpp4b, 122871755, inpp4aa.
  1-Phosphatidyl-1D-myo-inositol 3-phosphate => 1-Phosphatidyl-1D-myo-inositol 3,5-bisphosphate. ATP + 1-Phosphatidyl-1D-myo-inositol 3-phosphate <=> ADP + 1-Phosphatidyl-1D-myo-inositol 3,5-bisphosphate (R05802, EC 2.7.1.150). Catalysed by 1-phosphatidylinositol-3-phosphate 5-kinase: pikfyve (122885026).
  1-Phosphatidyl-1D-myo-inositol 3,5-bisphosphate => 1-Phosphatidyl-1D-myo-inositol 5-phosphate. 1-Phosphatidyl-1D-myo-inositol 3,5-bisphosphate + H2O <=> 1-Phosphatidyl-1D-myo-inositol 5-phosphate + Orthophosphate (R10928, EC 3.1.3.95). Catalysed by myotubularin: mtm1; myotubularin-related protein 1/2: 122870663, mtmr2 (122888814); myotubularin-related protein 3/4: mtmr3 (122877044), mtmr4 (122887708); myotubularin-related protein 6/7/8: mtmr6 (122866687), 122873250, mtmr7a (122879797); myotubularin-related protein 14: mtmr14 (122885013).
  1-Phosphatidyl-1D-myo-inositol 5-phosphate => 1-Phosphatidyl-D-myo-inositol 4,5-bisphosphate. ATP + 1-Phosphatidyl-1D-myo-inositol 5-phosphate <=> ADP + 1-Phosphatidyl-D-myo-inositol 4,5-bisphosphate (R05803, EC 2.7.1.149). Catalysed by 1-phosphatidylinositol-5-phosphate 4-kinase: pip4k2aa (122866234), 122873195, pip4k2ca (122882565), pip4k2cb (122888456).
  1-Phosphatidyl-D-myo-inositol 4,5-bisphosphate => Phosphatidylinositol-3,4,5-trisphosphate. ATP + 1-Phosphatidyl-D-myo-inositol 4,5-bisphosphate <=> ADP + Phosphatidylinositol-3,4,5-trisphosphate (R04545, EC 2.7.1.153). Catalysed by phosphatidylinositol-4,5-bisphosphate 3-kinase catalytic subunit alpha/beta/delta: 122870088, 122878181, pik3cb (122878474), pik3cd (122883224), 122886592; phosphatidylinositol-4,5-bisphosphate 3-kinase catalytic subunit gamma: pik3cg (122871431), si:rp71-17i16.5 (122883270).
  Phosphatidylinositol-3,4,5-trisphosphate => 1-Phosphatidyl-1D-myo-inositol 3,4-bisphosphate. Phosphatidylinositol-3,4,5-trisphosphate + H2O <=> 1-Phosphatidyl-1D-myo-inositol 3,4-bisphosphate + Orthophosphate (R09827, EC 3.1.3.36, 3.1.3.86). Catalysed by inositol polyphosphate 5-phosphatase INPP5B/F: ocrl, inpp5b; phosphatidylinositol-3,4,5-trisphosphate 5-phosphatase 1: inpp5d (122877129); phosphatidylinositol-3,4,5-trisphosphate 5-phosphatase 2: inppl1a (122878891), inppl1b (122880414); inositol polyphosphate 5-phosphatase INPP5E: inpp5e; synaptojanin: synj1.
  1-Phosphatidyl-1D-myo-inositol 3,5-bisphosphate => 1-Phosphatidyl-1D-myo-inositol 3-phosphate. 1-Phosphatidyl-1D-myo-inositol 3,5-bisphosphate + H2O <=> 1-Phosphatidyl-1D-myo-inositol 3-phosphate + Orthophosphate (R12124, EC 3.1.3.-). Catalysed by phosphatidylinositol 3,5-bisphosphate 5-phosphatase: fig4a (122863656).
  1-Phosphatidyl-1D-myo-inositol 4-phosphate => 1-Phosphatidyl-D-myo-inositol. 1-Phosphatidyl-1D-myo-inositol 4-phosphate + H2O <=> 1-Phosphatidyl-D-myo-inositol + Orthophosphate (R11680, EC 3.1.3.-). Catalysed by phosphatidylinositol 4-phosphatase: sacm1la (122864198), 122880950; phosphatidylinositol 4-phosphatase: inpp5f (122884858).
  D-myo-Inositol 1,4,5-trisphosphate => 1D-myo-Inositol 1,4-bisphosphate. D-myo-Inositol 1,4,5-trisphosphate + H2O <=> 1D-myo-Inositol 1,4-bisphosphate + Orthophosphate (R03394, EC 3.1.3.56). Catalysed by inositol polyphosphate 5-phosphatase INPP5A: inpp5l, inpp5a; inositol polyphosphate 5-phosphatase INPP5J/K: inpp5ja, inpp5jb, inpp5ka, inpp5kb.
  1D-myo-Inositol 1,4-bisphosphate => myo-Inositol 4-phosphate. 1D-myo-Inositol 1,4-bisphosphate + H2O <=> myo-Inositol 4-phosphate + Orthophosphate (R03393, EC 3.1.3.57). Catalysed by inositol polyphosphate 1-phosphatase: inpp1.
  D-myo-Inositol 1,4,5-trisphosphate => 1D-myo-Inositol 1,4,5,6-tetrakisphosphate. ATP + D-myo-Inositol 1,4,5-trisphosphate <=> ADP + 1D-myo-Inositol 1,4,5,6-tetrakisphosphate (R05800, EC 2.7.1.151). Catalysed by inositol-polyphosphate multikinase: ipmkb.
  1D-myo-Inositol 1,4,5,6-tetrakisphosphate => 1D-myo-Inositol 1,3,4,5,6-pentakisphosphate. ATP + 1D-myo-Inositol 1,4,5,6-tetrakisphosphate <=> ADP + 1D-myo-Inositol 1,3,4,5,6-pentakisphosphate (R05801, EC 2.7.1.151). Catalysed by inositol-polyphosphate multikinase: ipmkb.
  1D-myo-Inositol 1,3,4,5-tetrakisphosphate => D-myo-Inositol 1,4,5-trisphosphate. 1D-myo-Inositol 1,3,4,5-tetrakisphosphate + H2O <=> D-myo-Inositol 1,4,5-trisphosphate + Orthophosphate (R03434, EC 3.1.3.62). Catalysed by multiple inositol-polyphosphate phosphatase / 2,3-bisphosphoglycerate 3-phosphatase: 122884082.
  1D-myo-Inositol 1,3,4-trisphosphate => 1D-myo-Inositol 1,3,4,5-tetrakisphosphate. ATP + 1D-myo-Inositol 1,3,4-trisphosphate <=> ADP + 1D-myo-Inositol 1,3,4,5-tetrakisphosphate (R03428, EC 2.7.1.159). Catalysed by inositol-1,3,4-trisphosphate 5/6-kinase / inositol-tetrakisphosphate 1-kinase: itpk1b, 122878498.
  Phytic acid => 1-Diphosinositol pentakisphosphate. ATP + Phytic acid <=> ADP + 1-Diphosinositol pentakisphosphate (R05799, EC 2.7.4.24). Catalysed by inositol-hexakisphosphate/diphosphoinositol-pentakisphosphate 1-kinase: ppip5k1b (122874619), ppip5k1a (122880263).
  1-Diphosinositol pentakisphosphate => 1D-myo-Inositol 1,5-bis(diphosphate) 2,3,4,6-tetrakisphosphate. ATP + 1-Diphosinositol pentakisphosphate <=> ADP + 1D-myo-Inositol 1,5-bis(diphosphate) 2,3,4,6-tetrakisphosphate (R10548, EC 2.7.4.21). Catalysed by inositol-hexakisphosphate 5-kinase: ip6k2b (122861953), ip6k1 (122882797), 122888763.
  Phytic acid => 5-PP-InsP5. ATP + Phytic acid <=> ADP + 5-PP-InsP5 (R09087, EC 2.7.4.21). Catalysed by inositol-hexakisphosphate 5-kinase: ip6k2b, ip6k1, 122888763.
  5-PP-InsP5 => 1D-myo-Inositol 1,5-bis(diphosphate) 2,3,4,6-tetrakisphosphate. ATP + 5-PP-InsP5 <=> ADP + 1D-myo-Inositol 1,5-bis(diphosphate) 2,3,4,6-tetrakisphosphate (R08964, EC 2.7.4.24). Catalysed by inositol-hexakisphosphate/diphosphoinositol-pentakisphosphate 1-kinase: ppip5k1b, ppip5k1a.
  D-myo-Inositol 1,3-bisphosphate => Inositol 1-phosphate. D-myo-Inositol 1,3-bisphosphate + H2O <=> Inositol 1-phosphate + Orthophosphate (R03330, EC 3.1.3.64). Catalysed by myotubularin: mtm1.
  1D-myo-Inositol 3,4,5,6-tetrakisphosphate <=> 1D-myo-Inositol 1,3,4,5,6-pentakisphosphate. ATP + 1D-myo-Inositol 3,4,5,6-tetrakisphosphate <=> ADP + 1D-myo-Inositol 1,3,4,5,6-pentakisphosphate (R03479, EC 2.7.1.134). Catalysed by inositol-1,3,4-trisphosphate 5/6-kinase / inositol-tetrakisphosphate 1-kinase: itpk1b, 122878498.
  D-Glucose 6-phosphate <=> 1D-myo-Inositol 3-phosphate (R07324, EC 5.5.1.4). Catalysed by myo-inositol-1-phosphate synthase: 122862093.

[Modules complete in this genome]
  Inositol phosphate metabolism, PI=> PIP2 => Ins(1,4,5)P3 => Ins(1,3,4,5)P4 (M00130)
  Inositol phosphate metabolism, Ins(1,3,4)P3 => phytate (M00132)
